ABC transporters - Hungatella hathewayi
KEGG pathway hhj02010
Organism: Hungatella hathewayi (Prokaryotes > Bacteria > Clostridia > Hungatella)
Projected from a reference pathway through KEGG orthologs, so not all of it need apply to this organism.
Class: Environmental Information Processing > Membrane transport

## Interactions and regulation (reference wiring, genes placed by orthology)
Orthophosphate is linked to the complex of pstB + pstA + pstC + NQ487_02620 [pstS] (relation type not given).
Lipopolysaccharide is linked to the complex of NQ487_04065 [wzt] + NQ487_04070 [wzm] (relation type not given).
Teichoic acid is linked to the complex of NQ487_27385 [tagH] + NQ487_27390 [tagG] (relation type not given).
Alkanesulfonate is linked to the complex of NQ487_08285 [ssuB] group (NQ487_08285 [ssuB], NQ487_08290 [ssuB], NQ487_08455 [ssuB], NQ487_15405 [ssuB], NQ487_22295 [ssuB]) + NQ487_15410 [ssuC]/NQ487_22300 [ssuC] (relation type not given).
Spermidine/Putrescine is linked to the complex of NQ487_28230 [potA] + NQ487_28235 [potB] + NQ487_28240 [potC] + NQ487_28245 [potD] (relation type not given).
Fe3+ is linked to the complex of NQ487_07745 [afuC] group (NQ487_07745 [afuC], NQ487_08240 [afuC], NQ487_14335 [afuC], NQ487_22685 [afuC]) + NQ487_07740 [afuB]/NQ487_08245 [afuB]/NQ487_14330 [afuB] + NQ487_07750 [afuA]/NQ487_08235 [afuA]/NQ487_14325 [afuA] (relation type not given).
Molybdate is linked to the complex of NQ487_08190 [modC] + modB + modA (relation type not given).
L-Cystine is linked to the complex of NQ487_26255 [tcyB] + NQ487_26260 [tcyA] (relation type not given).
L-Arginine/L-Lysine/L-Histidine is linked to the complex of NQ487_22605 [artP] + NQ487_22600 [artQ] + NQ487_26265 [artR]/NQ487_22595 [artR] (relation type not given).
S-Methyl-L-cysteine is linked to NQ487_17000 [yxeO] (relation type not given).
Ciprofloxacin/Norfloxacin/Moxifloxacin is linked to the complex of NQ487_06245 [fluoroquinolone transport system ATP-binding protein] + NQ487_06250 [fluoroquinolone transport system permease protein] + NQ487_06255 [fluoroquinolone transport system permease protein] (relation type not given).
Maltose/Maltodextrin is linked to ugpC group (ugpC, NQ487_00720 [msmX], NQ487_03060 [msmX], NQ487_24440 [msmX]) (relation type not given).
Betaine/Choline/L-Proline is linked to the complex of NQ487_28985 [opuA]/NQ487_04750 [opuA] + NQ487_28980 [opuBD]/NQ487_28995 [opuBD] + NQ487_28990 [opuC]/NQ487_04745 [opuC] (relation type not given).
Galactose oligosaccharide/Cyclomaltodextrin/Maltodextrin is linked to the complex of ugpC group + NQ487_08025 [ganQ]/NQ487_18630 [ganQ] + NQ487_08020 [ganP] + NQ487_08015 [cycB] (relation type not given).
L-Lysine is linked to the complex of NQ487_12665 [lysY] + NQ487_12660 [lysX2] + NQ487_12670 [lysX1]/NQ487_12655 [lysX1] (relation type not given).
L-Valine/L-Leucine/L-Isoleucine is linked to the complex of NQ487_15260 [livF] + NQ487_15265 [livG] + NQ487_15270 [livM] + NQ487_15275 [livH] + NQ487_15280 [livK] (relation type not given).
Bacitracin is linked to NQ487_20795 [braD] (relation type not given).
Melibiose/Raffinose/Isomaltotriose is linked to the complex of ugpC group + NQ487_00650 [msmG]/NQ487_18375 [msmG]/NQ487_12930 [msmG] + NQ487_00645 [msmF]/NQ487_12925 [msmF] + NQ487_18385 [msmE] (relation type not given).
Lactose/L-Arabinose is linked to the complex of NQ487_18755 [lacG] + NQ487_18760 [lacF] (relation type not given).
Mannitol/D-Sorbitol is linked to ugpC group (relation type not given).
D-Methionine is linked to the complex of NQ487_12850 [metN] + NQ487_12855 [metI] + NQ487_12860 [metQ] (relation type not given).
Urea is linked to the complex of urtE + urtD + urtC + urtB + urtA (relation type not given).
Sucrose/Maltose/alpha,alpha-Trehalose is linked to ugpC group (relation type not given).
Pectate/D-Galacturonate is linked to the complex of NQ487_29685 [togN] group (NQ487_29685 [togN], NQ487_29970 [togN], NQ487_14390 [togN], NQ487_16870 [togN], NQ487_19265 [togN]) + NQ487_29690 [togM] group (NQ487_29690 [togM], NQ487_29975 [togM], NQ487_14385 [togM], NQ487_16875 [togM], NQ487_19270 [togM]) + NQ487_29695 [togB] (relation type not given).
Digalacturonate is linked to the complex of NQ487_22375 [aguG]/NQ487_26230 [aguG] + NQ487_26235 [aguF] (relation type not given).
Aldotetraouronic acid is linked to the complex of NQ487_00470 [lplC] group (NQ487_00470 [lplC], NQ487_02275 [lplC], NQ487_12260 [lplC], NQ487_17145 [lplC], NQ487_21805 [lplC], NQ487_22070 [lplC], NQ487_23750 [lplC], NQ487_24040 [lplC]) + NQ487_00680 [lplB] group (NQ487_00680 [lplB], NQ487_02270 [lplB], NQ487_03245 [lplB], NQ487_12255 [lplB], NQ487_17150 [lplB], NQ487_17675 [lplB], NQ487_21810 [lplB], NQ487_22075 [lplB], NQ487_24045 [lplB]) (relation type not given).
Oligopeptide is linked to the complex of NQ487_01500 [oppF]/NQ487_04645 [oppF]/NQ487_13785 [oppF] + NQ487_01495 [oppD] group (NQ487_01495 [oppD], NQ487_04640 [oppD], NQ487_13780 [oppD], NQ487_23670 [oppD]) + NQ487_01490 [oppC]/NQ487_13775 [oppC]/NQ487_04635 [oppC] + NQ487_01485 [oppB]/NQ487_13770 [oppB] + NQ487_01690 [oppA]/NQ487_13790 [oppA] (relation type not given).
N-Acetyl-D-glucosamine is linked to the complex of NQ487_00415 [ngcG] + NQ487_00410 [ngcF] (relation type not given).
Glutathione is linked to NQ487_26470 [gsiD] (relation type not given).
Cellobiose is linked to the complex of ugpC group + NQ487_20900 [cebG] + NQ487_07535 [cebF]/NQ487_20905 [cebF] (relation type not given).
alpha-1,5-L-Arabinobiose/alpha-1,5-L-Arabinotriose/alpha-1,5-L-Arabinotetraose is linked to the complex of ugpC group + NQ487_00330 [araQ] + NQ487_00325 [araP] (relation type not given).
Chitobiose is linked to ugpC group (relation type not given).
D-Glucose/D-Mannose is linked to ugpC group (relation type not given).
Adenosine/Inosine/Uridine is linked to the complex of NQ487_04290 [bmpA]/NQ487_05120 [bmpA]/NQ487_07090 [bmpA] + NQ487_24285 [nupC] group (NQ487_24285 [nupC], NQ487_02825 [nupC], NQ487_04305 [nupC], NQ487_05135 [nupC], NQ487_07075 [nupC], NQ487_07260 [nupC], NQ487_16065 [nupC]) + NQ487_02815 [nupA] group (NQ487_02815 [nupA], NQ487_04295 [nupA], NQ487_05125 [nupA], NQ487_07085 [nupA], NQ487_07250 [nupA], NQ487_16075 [nupA], NQ487_24295 [nupA]) + NQ487_02820 [nupB] group (NQ487_02820 [nupB], NQ487_07080 [nupB], NQ487_07255 [nupB], NQ487_05130 [nupB]) (relation type not given).
Zinc cation is linked to the complex of NQ487_19235 [znuC] + NQ487_12235 [znuB]/NQ487_19230 [znuB] + NQ487_19240 [znuA] (relation type not given).
Methyl beta-D-galactoside is linked to the complex of NQ487_28475 [mglA]/NQ487_12595 [mglA] + mglC/NQ487_12600 [mglC] + NQ487_12590 [mglB] (relation type not given).
AI-2/D-Ribose/D-Xylose is linked to the complex of NQ487_02735 [rbsA]/NQ487_19460 [rbsA] + NQ487_02740 [rbsC] (relation type not given).
Cobalt ion is linked to the complex of NQ487_29940 [cbiM] + NQ487_29945 [cbiO] + NQ487_29935 [cbiN] (relation type not given).
Nickel is linked to the complex of NQ487_29940 [cbiM] + NQ487_29945 [cbiO] (relation type not given).
Biotin is linked to the complex of NQ487_06765 [ecfT] group (NQ487_06765 [ecfT], NQ487_11765 [ecfT], NQ487_26440 [ecfT], NQ487_26745 [ecfT]) + NQ487_26755 [ecfA1] + NQ487_26750 [ecfA2] (relation type not given).
sn-Glycerol 3-phosphate is linked to the complex of NQ487_15015 [ugpE]/NQ487_24155 [ugpE]/NQ487_24195 [ugpE] + NQ487_15020 [ugpA]/NQ487_24200 [ugpA] + NQ487_15010 [ugpB] (relation type not given).
myo-Inositol is linked to NQ487_17285 [inositol transport system ATP-binding protein] (relation type not given).

## Genes
NQ487_15410: ABC transporter permease [K15554]
NQ487_22300: ABC transporter permease [K15554]
NQ487_08285: ABC transporter ATP-binding protein [K15555; EC 7.6.2.14]
NQ487_08290: ABC transporter ATP-binding protein [K15555; EC 7.6.2.14]
NQ487_08455: ABC transporter ATP-binding protein [K15555; EC 7.6.2.14]
NQ487_15405: ABC transporter ATP-binding protein [K15555; EC 7.6.2.14]
NQ487_22295: ABC transporter ATP-binding protein [K15555; EC 7.6.2.14]
modA (NQ487_08180): molybdate ABC transporter substrate-binding protein [K02020]
modB (NQ487_08185): molybdate ABC transporter permease subunit [K02018]
NQ487_08190: ATP-binding cassette domain-containing protein [K02017; EC 7.3.2.5]
NQ487_07750: ABC transporter substrate-binding protein [K02012]
NQ487_08235: extracellular solute-binding protein [K02012]
NQ487_14325: hypothetical protein [K02012]
NQ487_07740: iron ABC transporter permease [K02011]
NQ487_08245: iron ABC transporter permease [K02011]
NQ487_14330: iron ABC transporter permease [K02011]
NQ487_07745: ABC transporter ATP-binding protein [K02010; EC 7.2.2.7]
NQ487_08240: ABC transporter ATP-binding protein [K02010; EC 7.2.2.7]
NQ487_14335: ABC transporter ATP-binding protein [K02010; EC 7.2.2.7]
NQ487_22685: ABC transporter ATP-binding protein [K02010; EC 7.2.2.7]
NQ487_28245: ABC transporter substrate-binding protein [K11069]
NQ487_28240: ABC transporter permease [K11070]
NQ487_28235: ABC transporter permease [K11071]
NQ487_28230: ABC transporter ATP-binding protein [K11072; EC 7.6.2.11]
NQ487_28990: glycine/betaine ABC transporter substrate-binding protein [K05845]
NQ487_04745: glycine/betaine ABC transporter substrate-binding protein [K05845]
NQ487_28980: ABC transporter permease [K05846]
NQ487_28995: ABC transporter permease [K05846]
NQ487_28985: ABC transporter ATP-binding protein [K05847; EC 7.6.2.9]
NQ487_04750: ABC transporter ATP-binding protein [K05847; EC 7.6.2.9]
NQ487_00720: ABC transporter ATP-binding protein [K10112; EC 7.5.2.-]
NQ487_03060: ABC transporter ATP-binding protein [K10112; EC 7.5.2.-]
ugpC (NQ487_15025): sn-glycerol-3-phosphate ABC transporter ATP-binding protein UgpC [K10112; EC 7.5.2.-]
NQ487_24440: ABC transporter ATP-binding protein [K10112; EC 7.5.2.-]
ugpC (NQ487_24890): sn-glycerol-3-phosphate ABC transporter ATP-binding protein UgpC [K10112; EC 7.5.2.-]
NQ487_08015: extracellular solute-binding protein [K15770]
NQ487_08020: sugar ABC transporter permease [K15771]
NQ487_08025: sugar ABC transporter permease [K15772]
NQ487_18630: sugar ABC transporter permease [K15772]
NQ487_18385: ABC transporter substrate-binding protein [K10117]
NQ487_00645: sugar ABC transporter permease [K10118]
NQ487_12925: sugar ABC transporter permease [K10118]
NQ487_00650: carbohydrate ABC transporter permease [K10119]
NQ487_18375: carbohydrate ABC transporter permease [K10119]
NQ487_12930: carbohydrate ABC transporter permease [K10119]
NQ487_18760: sugar ABC transporter permease [K10189]
NQ487_18755: carbohydrate ABC transporter permease [K10190]
NQ487_29695: extracellular solute-binding protein [K10192]
NQ487_29690: sugar ABC transporter permease [K10193]
NQ487_29975: sugar ABC transporter permease [K10193]
NQ487_14385: sugar ABC transporter permease [K10193]
NQ487_16875: sugar ABC transporter permease [K10193]
NQ487_19270: sugar ABC transporter permease [K10193]
NQ487_29685: carbohydrate ABC transporter permease [K10194]
NQ487_29970: carbohydrate ABC transporter permease [K10194]
NQ487_14390: carbohydrate ABC transporter permease [K10194]
NQ487_16870: carbohydrate ABC transporter permease [K10194]
NQ487_19265: carbohydrate ABC transporter permease [K10194]
NQ487_26235: sugar ABC transporter permease [K17242]
NQ487_22375: carbohydrate ABC transporter permease [K17243]
NQ487_26230: carbohydrate ABC transporter permease [K17243]
NQ487_00680: ABC transporter permease subunit [K17319]
NQ487_02270: ABC transporter permease subunit [K17319]
NQ487_03245: ABC transporter permease subunit [K17319]
NQ487_12255: ABC transporter permease subunit [K17319]
NQ487_17150: ABC transporter permease subunit [K17319]
NQ487_17675: ABC transporter permease subunit [K17319]
NQ487_21810: ABC transporter permease subunit [K17319]
NQ487_22075: ABC transporter permease subunit [K17319]
NQ487_24045: ABC transporter permease subunit [K17319]
NQ487_00470: carbohydrate ABC transporter permease [K17320]
NQ487_02275: carbohydrate ABC transporter permease [K17320]
NQ487_12260: carbohydrate ABC transporter permease [K17320]
NQ487_17145: carbohydrate ABC transporter permease [K17320]
NQ487_21805: carbohydrate ABC transporter permease [K17320]
NQ487_22070: carbohydrate ABC transporter permease [K17320]
NQ487_23750: carbohydrate ABC transporter permease [K17320]
NQ487_24040: carbohydrate ABC transporter permease [K17320]
NQ487_00410: sugar ABC transporter permease [K10201]
NQ487_00415: carbohydrate ABC transporter permease [K10202]
NQ487_07535: sugar ABC transporter permease [K10241]
NQ487_20905: sugar ABC transporter permease [K10241]
NQ487_20900: carbohydrate ABC transporter permease [K10242]
NQ487_00325: sugar ABC transporter permease [K17235]
NQ487_00330: carbohydrate ABC transporter permease [K17236]
NQ487_04290: BMP family ABC transporter substrate-binding protein [K07335]
NQ487_05120: BMP family ABC transporter substrate-binding protein [K07335]
NQ487_07090: BMP family ABC transporter substrate-binding protein [K07335]
NQ487_02820: ABC transporter permease [K23535]
NQ487_07080: ABC transporter permease [K23535]
NQ487_07255: ABC transporter permease [K23535]
NQ487_05130: ABC transporter permease [K23535]
NQ487_24285: ABC transporter permease [K23536]
NQ487_02825: ABC transporter permease [K23536]
NQ487_04305: ABC transporter permease [K23536]
NQ487_05135: ABC transporter permease [K23536]
NQ487_07075: ABC transporter permease [K23536]
NQ487_07260: ABC transporter permease [K23536]
NQ487_16065: ABC transporter permease [K23536]
NQ487_02815: ABC transporter ATP-binding protein [K23537]
NQ487_04295: ABC transporter ATP-binding protein [K23537]
NQ487_05125: ABC transporter ATP-binding protein [K23537]
NQ487_07085: ABC transporter ATP-binding protein [K23537]
NQ487_07250: ABC transporter ATP-binding protein [K23537]
NQ487_16075: ABC transporter ATP-binding protein [K23537]
NQ487_24295: ABC transporter ATP-binding protein [K23537]
NQ487_02740: ABC transporter permease [K10440]
NQ487_02735: sugar ABC transporter ATP-binding protein [K10441; EC 7.5.2.7]
NQ487_19460: sugar ABC transporter ATP-binding protein [K10441; EC 7.5.2.7]
NQ487_12590: substrate-binding domain-containing protein [K10540]
mglC (NQ487_28470): galactose/methyl galactoside ABC transporter permease MglC [K10541]
NQ487_12600: galactoside ABC transporter permease [K10541]
NQ487_28475: sugar ABC transporter ATP-binding protein [K10542; EC 7.5.2.11]
NQ487_12595: sugar ABC transporter ATP-binding protein [K10542; EC 7.5.2.11]
NQ487_17285: sugar ABC transporter ATP-binding protein [K17215]
NQ487_15010: ABC transporter substrate-binding protein [K05813]
NQ487_15020: sugar ABC transporter permease [K05814]
NQ487_24200: sugar ABC transporter permease [K05814]
NQ487_15015: carbohydrate ABC transporter permease [K05815]
NQ487_24155: carbohydrate ABC transporter permease [K05815]
NQ487_24195: carbohydrate ABC transporter permease [K05815]
NQ487_02620: phosphate ABC transporter substrate-binding protein [K02040]
pstC (NQ487_02615): phosphate ABC transporter permease subunit PstC [K02037]
pstA (NQ487_02610): phosphate ABC transporter permease PstA [K02038]
pstB (NQ487_02605): phosphate ABC transporter ATP-binding protein PstB [K02036; EC 7.3.2.1]
NQ487_26260: transporter substrate-binding domain-containing protein [K02424]
NQ487_26255: amino acid ABC transporter permease [K10009]
NQ487_17000: amino acid ABC transporter ATP-binding protein [K16963]
NQ487_22605: basic amino acid ABC transporter substrate-binding protein [K23059]
NQ487_22600: amino acid ABC transporter permease [K17077]
NQ487_26265: amino acid ABC transporter ATP-binding protein [K23060; EC 7.4.2.1]
NQ487_22595: amino acid ABC transporter ATP-binding protein [K23060; EC 7.4.2.1]
NQ487_12670: amino acid ABC transporter permease [K17073]
NQ487_12655: transporter substrate-binding domain-containing protein [K17073]
NQ487_12660: amino acid ABC transporter permease [K17074]
NQ487_12665: amino acid ABC transporter ATP-binding protein [K17076]
NQ487_15280: ABC transporter substrate-binding protein [K01999]
NQ487_15275: branched-chain amino acid ABC transporter permease [K01997]
NQ487_15270: branched-chain amino acid ABC transporter permease [K01998]
NQ487_15265: ABC transporter ATP-binding protein [K01995]
NQ487_15260: ABC transporter ATP-binding protein [K01996]
NQ487_12860: MetQ/NlpA family ABC transporter substrate-binding protein [K02073]
NQ487_12855: ABC transporter permease [K02072]
NQ487_12850: ATP-binding cassette domain-containing protein [K02071]
urtA (NQ487_17420): urea ABC transporter substrate-binding protein [K11959]
urtB (NQ487_17415): urea ABC transporter permease subunit UrtB [K11960]
urtC (NQ487_17410): urea ABC transporter permease subunit UrtC [K11961]
urtD (NQ487_17405): urea ABC transporter ATP-binding protein UrtD [K11962]
urtE (NQ487_17400): urea ABC transporter ATP-binding subunit UrtE [K11963]
NQ487_01690: peptide ABC transporter substrate-binding protein [K15580]
NQ487_13790: peptide ABC transporter substrate-binding protein [K15580]
NQ487_01485: ABC transporter permease [K15581]
NQ487_13770: ABC transporter permease [K15581]
NQ487_01490: ABC transporter permease [K15582]
NQ487_13775: ABC transporter permease [K15582]
NQ487_04635: ABC transporter permease [K15582]
NQ487_01495: ABC transporter ATP-binding protein [K15583]
NQ487_04640: ABC transporter ATP-binding protein [K15583]
NQ487_13780: ABC transporter ATP-binding protein [K15583]
NQ487_23670: ABC transporter ATP-binding protein [K15583]
NQ487_01500: ATP-binding cassette domain-containing protein [K10823]
NQ487_04645: ATP-binding cassette domain-containing protein [K10823]
NQ487_13785: ABC transporter ATP-binding protein [K10823]
NQ487_26470: ABC transporter permease [K13891]
NQ487_19240: metal ABC transporter substrate-binding protein [K09815]
NQ487_12235: metal ABC transporter permease [K09816]
NQ487_19230: metal ABC transporter permease [K09816]
NQ487_19235: metal ABC transporter ATP-binding protein [K09817; EC 7.2.2.20]
NQ487_29935: energy-coupling factor ABC transporter substrate-binding protein [K02009]
NQ487_29940: energy-coupling factor ABC transporter permease [K02007]
NQ487_29945: energy-coupling factor ABC transporter ATP-binding protein [K02006]
NQ487_06765: energy-coupling factor transporter transmembrane protein EcfT [K16785]
NQ487_11765: energy-coupling factor transporter transmembrane protein EcfT [K16785]
NQ487_26440: energy-coupling factor transporter transmembrane protein EcfT [K16785]
NQ487_26745: energy-coupling factor transporter transmembrane protein EcfT [K16785]
NQ487_26755: energy-coupling factor transporter ATPase [K16786; EC 7.-.-.-]
NQ487_26750: energy-coupling factor transporter ATPase [K16787; EC 7.-.-.-]
NQ487_04070: ABC transporter permease [K09690]
NQ487_04065: ABC transporter ATP-binding protein [K09691; EC 7.5.2.14]
NQ487_27390: ABC transporter permease [K09692]
NQ487_27385: ABC transporter ATP-binding protein [K09693; EC 7.5.2.4]
NQ487_17595: ABC transporter permease [K20461]
NQ487_10900: ABC transporter ATP-binding protein [K20459]
NQ487_17585: ABC transporter ATP-binding protein [K20459]
NQ487_06255: ABC transporter permease [K16905]
NQ487_06250: ABC transporter permease [K16906]
NQ487_06245: ABC transporter ATP-binding protein [K16907; EC 7.6.2.-]
NQ487_20795: ABC transporter ATP-binding protein [K19083]
ftsE (NQ487_29120): cell division ATP-binding protein FtsE [K09812]
ftsE (NQ487_24880): cell division ATP-binding protein FtsE [K09812]
NQ487_18480: DUF6449 domain-containing protein [K16919]
NQ487_28780: ABC transporter ATP-binding protein/permease [K14698; EC 7.-.-.-]
NQ487_11750: ABC transporter ATP-binding protein/permease [K14698; EC 7.-.-.-]
NQ487_26455: ABC transporter ATP-binding protein/permease [K14698; EC 7.-.-.-]
NQ487_28775: ABC transporter ATP-binding protein/permease [K14699; EC 7.-.-.-]
NQ487_11745: ABC transporter ATP-binding protein/permease [K14699; EC 7.-.-.-]
NQ487_26450: ABC transporter ATP-binding protein/permease [K14699; EC 7.-.-.-]
NQ487_18360: ABC transporter ATP-binding protein/permease [K18889]
NQ487_18355: ABC transporter ATP-binding protein/permease [K18890]
NQ487_28565: ABC transporter ATP-binding protein/permease [K18887]
NQ487_07685: ABC transporter ATP-binding protein/permease [K18887]
NQ487_10065: ABC transporter ATP-binding protein/permease [K18887]
NQ487_16230: ABC transporter ATP-binding protein/permease [K18887]
NQ487_18900: ABC transporter ATP-binding protein/permease [K18887]
NQ487_28560: ABC transporter ATP-binding protein/permease [K18888]
NQ487_01470: ABC transporter ATP-binding protein/permease [K18888]
NQ487_07690: ABC transporter ATP-binding protein/permease [K18888]
NQ487_10070: ABC transporter ATP-binding protein/permease [K18888]
NQ487_16225: ABC transporter ATP-binding protein/permease [K18888]
NQ487_18895: ABC transporter ATP-binding protein/permease [K18888]
